Minicystis-rosea (paromita98/RECONSTRUCTION-OF-GENOME-SCALE-METABOLIC-MODEL): glucosylglycerol biosynthesis
Organism: Minicystis rosea
10 reactions and 7 genes.

1. sn-Glycerol-3-phosphate:NAD+ 2-oxidoreductase, EC 1.1.1.94
   H+ + NADH + Glycerone-phosphate => NAD + Glycerol-3-phosphate  (cytosol)
   Genes: NZ_CP016211_1_9488050_9489042

2. ADP-glucose:sn-glycerol-3-phosphate 2-b-D-glucosyltransferase, EC 2.4.1.213
   H+ + Glycerol-3-phosphate + ADPglucose <=> ADP + 2-(beta-D-Glucosyl)-sn-glycerol 3-phosphate  (cytosol)
   Genes: NZ_CP016211_1_14377320_14378618 or NZ_CP016211_1_2281476_2280067 or NZ_CP016211_1_9818651_9820024

3. 2-(beta-D-glucosyl)-sn-glycerol-3-phosphate phosphohydrolase, EC 3.1.3.69
   H2O + 2-(beta-D-Glucosyl)-sn-glycerol 3-phosphate => H+ + Phosphate + 2-(beta-D-Glucosyl)-sn-glycerol  (cytosol)

4. sn-Glycerol-3-phosphate:NADP+ 2-oxidoreductase, EC 1.1.1.94
   H+ + NADPH + Glycerone-phosphate => NADP + Glycerol-3-phosphate  (cytosol)
   Genes: NZ_CP016211_1_9488050_9489042

5. ATP:alpha-D-glucose-1-phosphate adenylyltransferase, EC 2.7.7.27
   ATP + Glucose-1-phosphate <=> PPi + ADPglucose  (cytosol)
   Genes: NZ_CP016211_1_12890611_12891828

6. alpha-D-Glucose 1-phosphate 1,6-phosphomutase, EC 5.4.2.2, 2.7.5.1
   Glucose-1-phosphate <=> D-glucose-6-phosphate  (cytosol)
   Genes: NZ_CP016211_1_10477522_10476173 or NZ_CP016211_1_7344717_7343209

7. D-Ribose 1,5-phosphomutase, EC 5.4.2.2, 2.7.5.1
   Ribose 1-phosphate <=> ribose-5-phosphate  (cytosol)
   Genes: NZ_CP016211_1_10477522_10476173 or NZ_CP016211_1_7344717_7343209

8. alpha-D-Hexose 1-phosphate 1,6-phosphomutase, EC 5.4.2.2, 2.7.5.1
   alpha-D-Hexose 1-phosphate <=> alpha-D-Hexose 6-phosphate  (cytosol)
   Genes: NZ_CP016211_1_10477522_10476173 or NZ_CP016211_1_7344717_7343209

9. alpha-D-glucose 1,6-phosphomutase, EC 5.4.2.2, 2.7.5.1
   Glucose-1-phosphate <=> beta-D-Glucose 6-phosphate  (cytosol)
   Genes: NZ_CP016211_1_10477522_10476173 or NZ_CP016211_1_7344717_7343209

10. D-Ribose 1,5-phosphomutase, EC 5.4.2.2, 2.7.5.1
   Ribose 1-phosphate <=> alpha-D-Ribose 5-phosphate  (cytosol)
   Genes: NZ_CP016211_1_10477522_10476173 or NZ_CP016211_1_7344717_7343209